Pathway: Polycomb repressive complex - Athene noctua (little owl)
KEGG pathway anoc03083
Organism: Athene noctua (little owl) (Eukaryotes > Animals > Birds > Strigiformes)
Projected from a reference pathway through KEGG orthologs, so not all of it need apply to this organism.
Only part of this genome's gene assignments is listed here.
Class: Genetic Information Processing > Chromosome

Genes:
SKP1 (141965094): S-phase kinase-associated protein 1 [K03094]
CSNK2B (141972641): casein kinase II subunit beta [K03115]
MAX (141966064): Max protein [K04453]
EP300 (141959116): E1A/CREB-binding protein [K04498; EC 2.3.1.48]
CREBBP (141966751): E1A/CREB-binding protein [K04498; EC 2.3.1.48]
TFDP1 (141972654): transcription factor Dp-1 [K04683]
HDAC2 (141956125): histone deacetylase 1/2 [K06067; EC 3.5.1.98]
HDAC1 (141969839): histone deacetylase 1/2 [K06067; EC 3.5.1.98]
UBE2D3 (141960295): ubiquitin-conjugating enzyme E2 D [K06689; EC 2.3.2.23]
UBE2D2 (141965192): ubiquitin-conjugating enzyme E2 D [K06689; EC 2.3.2.23]
UBE2D1 (141968935): ubiquitin-conjugating enzyme E2 D [K06689; EC 2.3.2.23]
YY1 (141961624): transcription factor YY [K09201]
RNF2 (141960865): E3 ubiquitin-protein ligase RNF1/2 [K10695; EC 2.3.2.27]
RBBP4 (141969876): histone-binding protein RBBP4 [K10752]
EZH2 (141958173): [histone H3]-lysine27 N-trimethyltransferase EZH2 [K11430; EC 2.1.1.356]
CBX7 (141958538): chromobox protein 7 [K11454]
CBX8 (141967685): chromobox protein 8 [K11455]
EED (141965991): polycomb protein EED [K11462]
YAF2 (141959290): YY1-associated factor 2 [K11468]
PCGF6 (141961099): polycomb group RING finger protein 6 [K11470]
ASXL2 (141955564): additional sex combs-like protein [K11471]
ASXL3 (141957468): additional sex combs-like protein [K11471]
MTF2 (141960685): metal regulatory transcription factor 2 [K11485]
PCGF5 (141960992): polycomb group RING finger protein 5 [K11489]
USP7 (141966309): ubiquitin carboxyl-terminal hydrolase 7 [K11838; EC 3.4.19.12]
TEX10 (141957592): pre-rRNA-processing protein IPI1 [K14827]
WDR5 (141968614): COMPASS component SWD3 [K14963]
EZH1 (141970430): [histone H3]-lysine27 N-trimethyltransferase EZH1 [K17451; EC 2.1.1.356]
AUTS2 (141968456): autism susceptibility gene 2 protein [K23214]
141961054: ligand-dependent corepressor [K26260]
